Siroheme biosynthesis in Microbotryum lychnidis-dioicae p1A1 Lamole

Class: Porphyrin-containing compound metabolism. Proteins placed by automatic annotation (unreviewed entries).

Sub-pathway: sirohydrochlorin from precorrin-2
Step 1 of 1: precorrin-2 dehydrogenase (EC 1.3.1.76). Genes: MVLG_06815 (U5HIF8)
  precorrin-2 + NAD(+) = sirohydrochlorin + NADH + 2 H(+) [RHEA:15613]
